One subsystem of KBase model GCF_000023725.1, a genome-scale metabolic model of Flavobacteriaceae bacterium 3519-10: 10 reactions and 5 genes.
The model file names no subsystems; reactions are grouped by the subsystem or pathway that their identifiers have in BiGG, VMH, KEGG or MetaCyc, so a group may be only a fragment of its pathway.

- 2 NADPH + 2 H+ + HMG-CoA -> 2 NADP + CoA + Mevalonic acid in the cytosol. (R)-Mevalonate:NADP+ oxidoreductase (CoA acylating) (EC 1.1.1.34), no gene assigned.
- ATP + Mevalonic acid <-> ADP + H+ + 5-phosphomevalonate in the cytosol. ATP:(R)-mevalonate 5-phosphotransferase (EC 2.7.1.36), encoded by FIC_RS04800.
- ATP + H+ + 5-phosphomevalonate -> ADP + 5-diphosphomevalonate in the cytosol. ATP:(R)-5-phosphomevalonate phosphotransferase (EC 2.7.4.2), no gene assigned.
- ATP + 5-diphosphomevalonate -> ADP + Phosphate + CO2 + Isopentenyldiphosphate in the cytosol. ATP:(R)-5-diphosphomevalonate carboxy-lyase (adding ATP; isopentenyl-diphosphate-forming) (EC 4.1.1.33), encoded by FIC_RS09180.
- Isopentenyldiphosphate + Farnesyldiphosphate -> PPi + H+ + Geranylgeranyl diphosphate in the cytosol. trans,trans-Farnesyl-diphosphate:isopentenyl-diphosphate farnesyltranstransferase (EC 2.5.1.29), encoded by FIC_RS03670.
- Isopentenyldiphosphate <-> DMAPP in the cytosol. Isopentenyl-diphosphate delta3-delta2-isomerase (EC 5.3.3.2), encoded by FIC_RS02530.
- Isopentenyldiphosphate + DMAPP -> PPi + H+ + Geranyldiphosphate in the cytosol. Dimethylallyl-diphosphate:isopentenyl-diphosphate (EC 2.5.1.1), encoded by FIC_RS03670.
- Isopentenyldiphosphate + Geranyldiphosphate -> PPi + H+ + Farnesyldiphosphate in the cytosol. Geranyl-diphosphate:isopentenyl-diphosphate geranyltrans-transferase (EC 2.5.1.10), encoded by FIC_RS03670.
- 8 Isopentenyldiphosphate + Farnesyldiphosphate <-> 8 PPi + 8 H+ + Bactoprenyl diphosphate in the cytosol. Undecaprenyl diphosphate synthase (EC 2.5.1.31), encoded by FIC_RS00935.
- 3 Isopentenyldiphosphate + Farnesyldiphosphate -> 3 PPi + 3 H+ + all-trans-Hexaprenyl diphosphate in the cytosol. (2E,6E)-farnesyl-diphosphate:isopentenyl-diphosphate farnesyltranstransferase (adding 3 isopentenyl units) (EC 2.5.1.83), no gene assigned.

Genes: FIC_RS03670, FIC_RS02530, FIC_RS09180, FIC_RS04800, FIC_RS00935

Subsystem: Terpenoid backbone biosynthesis